Organism: Silvibacterium bohemicum. Proteins placed by automatic annotation (unreviewed entries).

Sub-pathway: dUMP from dCTP (dUTP route)
Step 1 of 2: dCTP deaminase (EC 3.5.4.13). Genes: dcd (HNQ77_001945, A0A841JRQ3)
  dCTP + H2O + H(+) = dUTP + NH4(+) [RHEA:22680]

Pathway: dUMP biosynthesis (pyrimidine metabolism) in Silvibacterium bohemicum.
